Purine nucleoside salvage in Arthrobacter wenxiniae

Class: Purine metabolism. Proteins placed by automatic annotation (unreviewed entries).

Member: purine-nucleoside phosphorylase (EC 2.4.2.1). Genes: G6034_05450 (A0A7Y7LXH4)
  a purine 2'-deoxy-D-ribonucleoside + phosphate = a purine nucleobase + 2-deoxy-alpha-D-ribose 1-phosphate [RHEA:36431]
